DDX58/IFIH1-mediated induction of interferon-alpha/beta

Organism: Danio rerio
Source: Reactome R-DRE-168928

Inferred computationally, by protein orthology, from the curated human pathway; names of forms and residue numbers follow that pathway's proteins.

Parent pathway: Innate Immune System
Contains the pathways:
- Negative regulators of RIG-I/MDA5 signaling
- TRAF6 mediated IRF7 activation

References, PMID: 17683970, 17942531, 16641297, 17395582, 26136565, 18701081, 16214811, 15208624, 18989317

Steps:

Step 1. MAVS binds TOMM70
Inputs: MAVS + TOMM70
Outputs: MAVS:TOMM70
Takes place in: mitochondrial outer membrane
Where:
  MAVS:TOMM70 = complex of MAVS, TOMM70
References, PMID: 33019591, 20955164, 21781956, 24866464, 16125763, 16394098, 16127453, 27402847, 16153868, 25609812, 20628368, 12526792, 32728199

Participating genes (sub-pathways included) (4): F1REK4, irf7, nlrx1, tomm70